A KEGG organism pathway
Organism: Castor canadensis (American beaver) (Eukaryotes > Animals > Mammals > Rodents)
Genes are placed on KEGG's reference pathway by orthology. The organism may not use every step.

## Interactions and regulation (reference wiring, genes placed by orthology)
  Tgfbr1/Tgfbr2 phosphorylates Smad2/Smad3.
  The complex of Sh3gl1 group (Sh3gl1, Sh3gl3, Sh3glb1, Sh3glb2, 109686517 [SH3GLB1]) + Cbl/Cblb/Cblc binds Egfr group (Egfr, Pdgfra, Fgfr2, Fgfr3, Fgfr4, Igf1r, 109702274 [PDGFRA]).
  The complex of Epn3/Epn1/Epn2 + Eps15/Eps15l1/109684266 [EPS15] binds Egfr group.
  The complex of Clta/Cltb/Cltc + Ap2a1 group (Ap2a1, Ap2a2, Ap2b1, Ap2m1, Ap2s1) binds Ehd2.
  Cbl group (Cbl, Cblb, Cblc, Nedd4l, Mdm2, Traf6, Rnf41, Itch, Smurf1, Smurf2, Wwp1, 109700662 [NEDD4], 109695579 [ITCH]) ubiquitinates Egfr group.
  The complex of Ldlrap1 + Dab2 binds Ldlr.
  The complex of Grk1 group (Grk1, Grk7, Grk2, Grk3, Grk4, Grk6, Grk5, 109684472 [ADRBK]) + Arrb1/Arrb2 phosphorylates Cxcr4/109696490 [CCR5].
  Rhoa/109690388 [RHOA] binds Il2ra/Il2rb/Il2rg.
  Src phosphorylates Cav1/Cav2/Cav3.
  Ehd3 binds Rbsn.
  Rbsn binds Rab4a and Ehd1.
  Rab4a binds Rufy1/Rufy2.
  Ehd1 binds Rab11fip1/Rab11fip5/Rab11fip2.
  Rab11fip1/Rab11fip5/Rab11fip2 binds Rab11a/Rab11b.
  Vps45 binds Rbsn.
  Chmp5 binds Vps4b/Vps4a.
  Vps4b/Vps4a binds Vta1.
  Chmp7 binds Chmp4a/Chmp4b/Chmp4c.
  Chmp4a/Chmp4b/Chmp4c binds Pdcd6ip.
  Chmp1a/Chmp1b/109675416 [CHMP1] binds the complex of Vps4b/Vps4a + Vta1 and Chmp2a/Chmp2b.
  Hgs binds Stam2/Stam/109685795 [STAM].
  Mvb12b/Mvb12a binds Pdcd6ip.

## Genes
  Il2rg (109673990): cytokine receptor common subunit gamma [K05070]
  Snx12 (109674438): sorting nexin-12 isoform X1 [K17918]
  Kif5c (109674509): kinesin heavy chain [K10396; EC 5.6.1.3]
  109674567: vacuolar protein sorting-associated protein 26A-like isoform X1 [K18466]
  Acap1 (109674647): arf-GAP with coiled-coil, ANK repeat and PH domain-containing protein 1 isoform X1 [K12489]
  109674701: PH and SEC7 domain-containing protein 3-like [K12494]
  109675416: charged multivesicular body protein 1b-2-like [K12197]
  Grk4 (109676704): G protein-coupled receptor kinase 4-like [K08291; EC 2.7.11.16]
  109677935: charged multivesicular body protein 6-like [K12195]
  Mvb12b (109679292): multivesicular body subunit 12B [K12186]
  Psd3 (109679582): PH and SEC7 domain-containing protein 3 isoform X1 [K12494]
  Arrb1 (109680800): beta-arrestin-1 isoform X1 [K04439]
  Acap3 (109681154): arf-GAP with coiled-coil, ANK repeat and PH domain-containing protein 3 isoform X1 [K12489]
  Vps45 (109681186): vacuolar protein sorting-associated protein 45 [K12479]
  Pip5k1a (109681221): phosphatidylinositol 4-phosphate 5-kinase type-1 alpha isoform X1 [K00889; EC 2.7.1.68]
  Arap3 (109681337): arf-GAP with Rho-GAP domain, ANK repeat and PH domain-containing protein 3 isoform X1 [K12490]
  Iqsec1 (109681403): IQ motif and SEC7 domain-containing protein 1 isoform X1 [K12495]
  Epn3 (109681486): epsin-3 isoform X1 [K12471]
  Tgfbr2 (109681522): TGF-beta receptor type-2 [K04388; EC 2.7.11.30]
  Capza1 (109681714): F-actin-capping protein subunit alpha-1 [K10364]
  Rab11fip1 (109681879): LOW QUALITY PROTEIN: rab11 family-interacting protein 1 [K12484]
  Wipf3 (109682033): WAS/WASL-interacting protein family member 3 [K19475]
  Kif5b (109682195): kinesin-1 heavy chain [K10396; EC 5.6.1.3]
  Vps29 (109682366): vacuolar protein sorting-associated protein 29 isoform X1 [K18467]
  Vps35 (109682371): vacuolar protein sorting-associated protein 35 [K18468]
  Psd4 (109682643): PH and SEC7 domain-containing protein 4 isoform X1 [K12494]
  Cyth2 (109682694): cytohesin-2 [K18441]
  Cyth1 (109682712): cytohesin-1 isoform X1 [K18441]
  109682998: cation-independent mannose-6-phosphate receptor-like [K06564]
  Igf2r (109682999): LOW QUALITY PROTEIN: cation-independent mannose-6-phosphate receptor-like [K06564]
  Chmp2a (109683041): charged multivesicular body protein 2a [K12191]
  Ldlrap1 (109683092): low density lipoprotein receptor adapter protein 1 isoform X1 [K12474]
  Arf4 (109683131): ADP-ribosylation factor 4 [K07939]
  109683132: ADP-ribosylation factor-like protein 3 [K07939]
  Arpc5l (109683429): actin-related protein 2/3 complex subunit 5-like protein isoform X1 [K05754]
  Vps37b (109683536): vacuolar protein sorting-associated protein 37B isoform X1 [K12185]
  Snx6 (109683562): sorting nexin-6 [K17920]
  Arpc3 (109683743): actin-related protein 2/3 complex subunit 3 [K05756]
  Git2 (109683757): ARF GTPase-activating protein GIT2 isoform X1 [K12487]
  Git1 (109683762): LOW QUALITY PROTEIN: ARF GTPase-activating protein GIT1 [K05737]
  Ap2a1 (109683879): LOW QUALITY PROTEIN: AP-2 complex subunit alpha-1 [K11824]
  109683985: WASH complex subunit FAM21A-like isoform X1 [K18462]
  109683989: WASH complex subunit FAM21A-like isoform X1 [K18462]
  109684266: epidermal growth factor receptor substrate 15 [K12472]
  Eps15 (109684268): epidermal growth factor receptor substrate 15-like [K12472]
  Capza2 (109684417): F-actin-capping protein subunit alpha-2-like [K10364]
  Capza2 (109684419): F-actin-capping protein subunit alpha-2 [K10364]
  Smurf1 (109684429): E3 ubiquitin-protein ligase SMURF1 isoform X1 [K04678; EC 2.3.2.26]
  109684472: LOW QUALITY PROTEIN: beta-adrenergic receptor kinase 2-like [K00910; EC 2.7.11.15]
  Asap3 (109684604): arf-GAP with SH3 domain, ANK repeat and PH domain-containing protein 3 [K12488]
  Agap1 (109684653): arf-GAP with GTPase, ANK repeat and PH domain-containing protein 1 isoform X1 [K12491]
  Iqsec2 (109684661): IQ motif and SEC7 domain-containing protein 2 [K12495]
  Pard3 (109684712): partitioning defective protein 3 [K04237]
  109684714: partitioning defective protein 3 [K04237]
  Pld2 (109684749): LOW QUALITY PROTEIN: phospholipase D2 [K01115; EC 3.1.4.4]
  109684810: ADP-ribosylation factor 2 [K07937]
  Spart (109684971): spartin [K19366]
  Actr2 (109685027): actin-related protein 2 isoform X1 [K17260]
  Arpc1b (109685059): actin-related protein 2/3 complex subunit 1B [K05757]
  Arpc1a (109685067): actin-related protein 2/3 complex subunit 1A [K05757]
  Pdgfra (109685094): LOW QUALITY PROTEIN: platelet-derived growth factor receptor alpha [K04363; EC 2.7.10.1]
  Cltc (109685120): clathrin heavy chain 1 isoform X1 [K04646]
  Rab11fip4 (109685213): LOW QUALITY PROTEIN: rab11 family-interacting protein 4 [K12485]
  Vps26a (109685223): LOW QUALITY PROTEIN: vacuolar protein sorting-associated protein 26A [K18466]
  Washc4 (109685512): WASH complex subunit SWIP isoform X1 [K18465]
  Rab4a (109685621): ras-related protein Rab-4A [K07879]
  Grk4 (109685731): LOW QUALITY PROTEIN: G protein-coupled receptor kinase 4 [K08291; EC 2.7.11.16]
  Grk6 (109685760): G protein-coupled receptor kinase 6 isoform X1 [K08291; EC 2.7.11.16]
  Fgfr4 (109685768): fibroblast growth factor receptor 4 isoform X1 [K05095; EC 2.7.10.1]
  Cltb (109685778): clathrin light chain B [K04645]
  Stam2 (109685794): signal transducing adapter molecule 2 [K04705]
  109685795: signal transducing adapter molecule 2-like [K04705]
  Chmp4a (109685858): charged multivesicular body protein 4a [K12194]
  Rab10 (109685890): ras-related protein Rab-10 [K07903]
  Itch (109685893): E3 ubiquitin-protein ligase Itchy homolog [K05632; EC 2.3.2.26]
  Rnf41 (109686059): E3 ubiquitin-protein ligase NRDP1 [K11981; EC 2.3.2.27]
  Rnf41 (109686091): E3 ubiquitin-protein ligase NRDP1-like [K11981; EC 2.3.2.27]
  Kif5a (109686156): kinesin heavy chain isoform X1 [K10396; EC 5.6.1.3]
  Agap2 (109686253): arf-GAP with GTPase, ANK repeat and PH domain-containing protein 2 isoform X1 [K17848]
  Chmp5 (109686509): charged multivesicular body protein 5 [K12198]
  Sh3glb1 (109686516): endophilin-B1 [K11248]
  109686517: endophilin-B1-like [K11248]
  Arap1 (109686551): arf-GAP with Rho-GAP domain, ANK repeat and PH domain-containing protein 1 isoform X1 [K18439]
  Pip5kl1 (109686771): phosphatidylinositol 4-phosphate 5-kinase-like protein 1 [K13712; EC 2.7.1.68]
  Dnm1 (109686794): dynamin-1 isoform X1 [K01528; EC 3.6.5.5]
  Clta (109686851): clathrin light chain A isoform X1 [K04644]
  Grk1 (109686924): LOW QUALITY PROTEIN: rhodopsin kinase [K00909; EC 2.7.11.14]
  Snx3 (109686964): sorting nexin-3 [K17918]
  Arpc4 (109686996): actin-related protein 2/3 complex subunit 4 [K05755]
  Pard6g (109687131): partitioning defective 6 homolog gamma [K06093]
  Ehd1 (109687170): EH domain-containing protein 1 [K12483]
  109687279: MHC class I antigen [K06751]
  109687282: MHC class I antigen [K06751]
  109687284: MHC class I antigen [K06751]
  109687287: MHC class I antigen [K06751]
  Vps25 (109687339): vacuolar protein-sorting-associated protein 25 [K12189]
  Capzb (109687478): F-actin-capping protein subunit beta isoform X1 [K10365]
  Igf1r (109687530): insulin-like growth factor 1 receptor [K05087; EC 2.7.10.1]
  Pml (109687659): E3 SUMO-protein ligase PML [K10054; EC 2.3.2.-]
  Vps37c (109687681): vacuolar protein sorting-associated protein 37C isoform X1 [K12185]
  Sh3gl1 (109687813): endophilin-A2 [K11247]
  Washc5 (109688128): LOW QUALITY PROTEIN: WASH complex subunit strumpellin [K18464]
  Stambp (109688141): STAM-binding protein isoform X1 [K11866; EC 3.4.19.12]
  Spg21 (109688299): maspardin isoform X1 [K19367]
  Spg21 (109688304): maspardin [K19367]
  Dab2 (109688330): LOW QUALITY PROTEIN: disabled homolog 2 [K12475]
  Rufy1 (109688446): RUN and FYVE domain-containing protein 1 [K12482]
  Asap1 (109688571): arf-GAP with SH3 domain, ANK repeat and PH domain-containing protein 1 isoform X1 [K12488]
  Pdcd6ip (109688678): programmed cell death 6-interacting protein isoform X1 [K12200]
  Smap1 (109688752): stromal membrane-associated protein 1 isoform X1 [K12486]
  109688805: MAD, mothers against decapentaplegic interacting protein [K04679]
  Actr3b (109688820): actin-related protein 3B isoform X1 [K18584]
  109689037: dynamin-2 isoform X1 [K23484; EC 3.6.5.5]
  Rab8a (109689056): ras-related protein Rab-8A [K07901]
  Eps15l1 (109689063): epidermal growth factor receptor substrate 15-like 1 isoform X1 [K12472]
  Dnm2 (109689069): dynamin-2-like [K23484; EC 3.6.5.5]
  Psd2 (109689181): PH and SEC7 domain-containing protein 2 [K12494]
  Rabep1 (109689401): rab GTPase-binding effector protein 1 isoform X1 [K12480]
  Wasl (109689438): neural Wiskott-Aldrich syndrome protein [K23612]
  Wasl (109689439): neural Wiskott-Aldrich syndrome protein-like [K23612]
  Hspa1l (109689570): LOW QUALITY PROTEIN: heat shock 70 kDa protein 1-like [K03283]
  109689571: heat shock 70 kDa protein 1 [K03283]
  109689572: LOW QUALITY PROTEIN: heat shock 70 kDa protein 1-like [K03283]
  Chmp7 (109689700): charged multivesicular body protein 7 [K15053]
  Wipf1 (109689838): WAS/WASL-interacting protein family member 1 isoform X1 [K19475]
  Chmp6 (109689844): charged multivesicular body protein 6 [K12195]
  Cav1 (109689878): caveolin-1 [K06278]
  Cav2 (109689881): caveolin-2 isoform X1 [K12958]
  Arpc5 (109690296): actin-related protein 2/3 complex subunit 5 [K05754]
  109690375: MHC class I antigen [K06751]
  109690377: MHC class I antigen [K06751]
  109690388: transforming protein RhoA-like isoform X1 [K04513]
  Arfgef2 (109690530): brefeldin A-inhibited guanine nucleotide-exchange protein 2 isoform X1 [K18442]
  Rab22a (109690605): ras-related protein Rab-22A [K07891]
  Il2ra (109690611): LOW QUALITY PROTEIN: interleukin-2 receptor subunit alpha [K05068]
  Grk2 (109690706): beta-adrenergic receptor kinase 1 isoform X1 [K00910; EC 2.7.11.15]
  Chmp4b (109690761): charged multivesicular body protein 4b [K12194]
  Nedd4l (109690907): E3 ubiquitin-protein ligase NEDD4-like isoform X1 [K13305; EC 2.3.2.26]
  Ap2s1 (109691077): AP-2 complex subunit sigma [K11827]
  Vps28 (109691182): vacuolar protein sorting-associated protein 28 homolog isoform X1 [K12184]
  Pard6a (109691271): partitioning defective 6 homolog alpha isoform X1 [K06093]
  Psd (109691302): PH and SEC7 domain-containing protein 1 isoform X1 [K12494]
  Gbf1 (109691305): Golgi-specific brefeldin A-resistance guanine nucleotide exchange factor 1 isoform X1 [K18443]
  Tgfbr1 (109691424): TGF-beta receptor type-1 [K04674; EC 2.7.11.30]
  Prkcz (109691439): protein kinase C zeta type isoform X1 [K18952; EC 2.7.11.13]
  Smap2 (109691578): stromal membrane-associated protein 2 isoform X1 [K12486]
  Fgfr2 (109691649): fibroblast growth factor receptor 2 isoform X1 [K05093; EC 2.7.10.1]
  Chmp2b (109692171): charged multivesicular body protein 2b [K12192]
  Cblc (109692362): E3 ubiquitin-protein ligase CBL-C [K22518; EC 2.3.2.27]
  Ldlr (109692527): LOW QUALITY PROTEIN: low-density lipoprotein receptor [K12473]
  Rab5a (109692646): ras-related protein Rab-5A [K07887]
  Chmp1a (109692754): charged multivesicular body protein 1a isoform X1 [K12197]
  Acap2 (109692778): arf-GAP with coiled-coil, ANK repeat and PH domain-containing protein 2 isoform X1 [K12489]
  Arfgap1 (109692845): ADP-ribosylation factor GTPase-activating protein 1 isoform X1 [K12492]
  Cyth3 (109692921): cytohesin-3 [K18441]
  109693007: folate receptor beta-like isoform X1 [K13649]
  Snx1 (109693045): sorting nexin-1 isoform X1 [K17917]
  Arfgap3 (109693114): ADP-ribosylation factor GTPase-activating protein 3 isoform X1 [K12493]
  Ehd4 (109693131): EH domain-containing protein 4 [K12477]
  Epn1 (109693160): epsin-1 [K12471]
  Arf6 (109693191): ADP-ribosylation factor 6 [K07941]
  Mdm2 (109693333): E3 ubiquitin-protein ligase Mdm2 [K06643; EC 2.3.2.27]
  Sh3glb2 (109693452): endophilin-B2 isoform X1 [K21269]
  Ap2b1 (109693485): AP-2 complex subunit beta isoform X1 [K11825]
  Hspa6 (109693503): LOW QUALITY PROTEIN: heat shock 70 kDa protein 6-like [K03283]
  Traf6 (109693564): TNF receptor-associated factor 6 [K03175; EC 2.3.2.27]
  Pard6b (109693692): LOW QUALITY PROTEIN: partitioning defective 6 homolog beta [K06093]
  Egfr (109693753): epidermal growth factor receptor isoform X1 [K04361; EC 2.7.10.1]
  Vps4b (109693755): vacuolar protein sorting-associated protein 4B [K12196]
  Vps4a (109693768): vacuolar protein sorting-associated protein 4A isoform X1 [K12196]
  Rbsn (109693979): rabenosyn-5 [K12481]
  Ap2m1 (109694100): AP-2 complex subunit mu isoform X1 [K11826]
  Ist1 (109694280): IST1 homolog isoform X1 [K19476]
  Snx2 (109694404): sorting nexin-2 isoform X1 [K17917]
  Zfyve16 (109694406): zinc finger FYVE domain-containing protein 16 [K04679]
  Wipf2 (109694414): WAS/WASL-interacting protein family member 2 isoform X1 [K19475]
  Agap3 (109694439): arf-GAP with GTPase, ANK repeat and PH domain-containing protein 3 isoform X1 [K12491]
  Tfrc (109694497): transferrin receptor protein 1 isoform X1 [K06503]
  Sh3gl3 (109694583): endophilin-A3 isoform X1 [K11247]
  Iqsec3 (109694617): LOW QUALITY PROTEIN: IQ motif and SEC7 domain-containing protein 3 [K12495]
  Rab11fip3 (109694639): rab11 family-interacting protein 3 isoform X1 [K12485]
  Chmp4c (109694642): charged multivesicular body protein 4c [K24782]
  109694665: actin-related protein 3B-like [K18584]
  Pld1 (109694743): phospholipase D1 [K01115; EC 3.1.4.4]
  Arf3 (109694817): ADP-ribosylation factor 3 [K07938]
  Cdc42 (109694921): cell division control protein 42 homolog [K04393]
  Fgfr3 (109695016): fibroblast growth factor receptor 3 isoform X1 [K05094; EC 2.7.10.1]
  109695579: E3 ubiquitin-protein ligase Itchy homolog [K05632; EC 2.3.2.26]
  Smurf2 (109695587): E3 ubiquitin-protein ligase SMURF2 [K04678; EC 2.3.2.26]
  Cxcr4 (109695609): C-X-C chemokine receptor type 4 [K04189]
  Mvb12a (109695622): LOW QUALITY PROTEIN: multivesicular body subunit 12A [K12186]
  Vps36 (109695712): vacuolar protein-sorting-associated protein 36 isoform X1 [K12190]
  Rab5c (109695774): ras-related protein Rab-5C [K07889]
  Asap2 (109695937): arf-GAP with SH3 domain, ANK repeat and PH domain-containing protein 2 isoform X1 [K12488]
  Chmp1b (109696086): charged multivesicular body protein 1b [K12197]
  Rab35 (109696147): ras-related protein Rab-35 isoform X1 [K07876]
  Arfgap2 (109696194): ADP-ribosylation factor GTPase-activating protein 2 isoform X1 [K12493]
  Wwp1 (109696210): NEDD4-like E3 ubiquitin-protein ligase WWP1 isoform X1 [K05633; EC 2.3.2.26]
  Cbl (109696224): E3 ubiquitin-protein ligase CBL isoform X1 [K04707; EC 2.3.2.27]
  Rab11fip5 (109696360): LOW QUALITY PROTEIN: rab11 family-interacting protein 5 [K12484]
  Snx5 (109696446): sorting nexin-5 [K17920]
  Rab7a (109696482): ras-related protein Rab-7a [K07897; EC 3.6.5.2]
  109696490: LOW QUALITY PROTEIN: C-C chemokine receptor type 5-like [K04180]
  Ehd2 (109696541): EH domain-containing protein 2 [K12469]
  Tsg101 (109696894): tumor susceptibility gene 101 protein [K12183]
  Rab11a (109697105): ras-related protein Rab-11A [K07904]
  Washc1 (109697110): LOW QUALITY PROTEIN: WAS protein family homolog 1 [K18461]
  Stam (109697400): signal transducing adapter molecule 1 isoform X1 [K04705]
  Arrb2 (109697447): beta-arrestin-2 isoform X1 [K04439]
  Pip5k1c (109697571): phosphatidylinositol 4-phosphate 5-kinase type-1 gamma isoform X1 [K00889; EC 2.7.1.68]
  Vps37d (109697638): vacuolar protein sorting-associated protein 37D [K12185]
  Amph (109697731): amphiphysin [K12562]
  Hspa8 (109697755): heat shock cognate 71 kDa protein [K03283]
  Rhoa (109697844): transforming protein RhoA [K04513]
  Cav3 (109697912): caveolin-3 [K12959]
  Vps37a (109698041): vacuolar protein sorting-associated protein 37A isoform X1 [K12185]
  Hras (109698042): GTPase HRas isoform X1 [K02833]
  Ap2a2 (109698154): AP-2 complex subunit alpha-2 isoform X1 [K11824]
  Cyth4 (109698249): cytohesin-4 isoform X1 [K18441]
  Il2rb (109698250): interleukin-2 receptor subunit beta isoform X1 [K05069]
  Rab11b (109698438): ras-related protein Rab-11B [K07905]
  Eea1 (109698460): early endosome antigen 1 [K12478]
  Rab5b (109698573): ras-related protein Rab-5B [K07888]
  Vps26b (109698810): vacuolar protein sorting-associated protein 26B [K18466]
  Rab11fip2 (109698917): rab11 family-interacting protein 2 isoform X1 [K12484]
  Cblb (109699003): E3 ubiquitin-protein ligase CBL-B isoform X1 [K22517; EC 2.3.2.27]
  Bin1 (109699110): myc box-dependent-interacting protein 1 isoform X1 [K12562]
  Arpc2 (109699210): actin-related protein 2/3 complex subunit 2 [K05758]
  Zfyve27 (109699259): protrudin isoform X1 [K19368]
  Arfgef1 (109699268): brefeldin A-inhibited guanine nucleotide-exchange protein 1 isoform X1 [K18442]
  109699301: actin-related protein 3-like [K18584]
  Dnajc6 (109699321): putative tyrosine-protein phosphatase auxilin isoform X1 [K09526]
  Snx4 (109699475): sorting nexin-4 [K17919]
  Epn2 (109699715): epsin-2 isoform X1 [K12471]
  Grk7 (109699743): LOW QUALITY PROTEIN: rhodopsin kinase [K00909; EC 2.7.11.14]
  Prkci (109700210): protein kinase C iota type isoform X1 [K06069; EC 2.7.11.13]
  Arf1 (109700244): ADP-ribosylation factor 1 [K07937]
  Usp8 (109700276): ubiquitin carboxyl-terminal hydrolase 8 isoform X1 [K11839; EC 3.4.19.12]
  Smad2 (109700302): mothers against decapentaplegic homolog 2 [K04500]
  Washc3 (109700661): WASH complex subunit CCDC53 isoform X1 [K18463]
  109700662: E3 ubiquitin-protein ligase NEDD4-like [K10591; EC 2.3.2.26]
  Vta1 (109700779): vacuolar protein sorting-associated protein VTA1 homolog [K12199]
  Grk5 (109700825): G protein-coupled receptor kinase 5 [K08291; EC 2.7.11.16]
  109700906: MHC class I antigen [K06751]
  Capza3 (109701045): LOW QUALITY PROTEIN: F-actin-capping protein subunit alpha-3 [K10364]
  Snf8 (109701141): vacuolar-sorting protein SNF8 [K12188]
  Rufy2 (109701210): RUN and FYVE domain-containing protein 2 isoform X1 [K12482]
  Rab31 (109701329): ras-related protein Rab-31 isoform X1 [K07891]
  Grk3 (109701375): LOW QUALITY PROTEIN: beta-adrenergic receptor kinase 2 [K00910; EC 2.7.11.15]
  Arf5 (109701475): ADP-ribosylation factor 5 [K07940]
  Smad3 (109701514): mothers against decapentaplegic homolog 3 isoform X1 [K23605]
  Ehd3 (109701711): EH domain-containing protein 3 isoform X1 [K12476]
  109702274: LOW QUALITY PROTEIN: platelet-derived growth factor receptor alpha-like [K04363; EC 2.7.10.1]
  Src (109702281): proto-oncogene tyrosine-protein kinase Src [K05704; EC 2.7.10.2]
  Hgs (109702480): hepatocyte growth factor-regulated tyrosine kinase substrate isoform X1 [K12182]
  109703335: ras-related protein Rab-5A-like [K07887]

## Compounds on the reference map, across all species
GDP; GTP; 1-Phosphatidyl-1D-myo-inositol 3-phosphate; 1-Phosphatidyl-D-myo-inositol 4,5-bisphosphate; Phosphatidylinositol-3,4,5-trisphosphate; 1-Phosphatidyl-1D-myo-inositol 3,5-bisphosphate

This pathway is Endocytosis - Castor canadensis (American beaver).
KEGG pathway ccan04144
Class: Cellular Processes > Transport and catabolism

Endocytosis is a mechanism for cells to remove ligands, nutrients, and plasma membrane (PM) proteins, and lipids from the cell surface, bringing them into the cell interior. Transmembrane proteins entering through clathrin-dependent endocytosis (CDE) have sequences in their cytoplasmic domains that bind to the APs (adaptor-related protein complexes) and enable their rapid removal from the PM. In addition to APs and clathrin, there are numerous accessory proteins including dynamin. Depending on the various proteins that enter the endosome membrane, these cargoes are sorted to distinct destinations. Some cargoes, such as nutrient receptors, are recycled back to the PM. Ubiquitylated membrane proteins, such as activated growth-factor receptors, are sorted into intraluminal vesicles and eventually end up in the lysosome lumen via multivesicular endosomes (MVEs). There are distinct mechanisms of clathrin-independent endocytosis (CIE) depending upon the cargo and the cell type.

## Related pathways
  Cytokine-cytokine receptor interaction; Phosphatidylinositol signaling system; SNARE interactions in vesicular transport; Lysosome; TGF-beta signaling pathway
